Organism: Mucor plumbeus. Proteins placed by automatic annotation (unreviewed entries).

Member: deoxyhypusine monooxygenase (EC 1.14.99.29). Genes: LIA1 (INT46_003231, A0A8H7R3P1), LIA1 (INT46_005232, A0A8H7RP98)
  [eIF5A protein]-deoxyhypusine + AH2 + O2 = [eIF5A protein]-hypusine + A + H2O [RHEA:14101]

Pathway: eIF5A hypusination (protein modification) in Mucor plumbeus.
